Organism: Oryza brachyantha
Source: MapMan bin assignment (PLAZA 5.0)

Genes assigned to this bin (87):
LOC102700831, LOC102704236, LOC102704509, LOC102704521, LOC102704718, LOC102705010, LOC102705238, LOC102705757, LOC102708831, LOC102709770, LOC102710688, LOC102711018, LOC102712031, LOC102712366, LOC102713191, LOC102713470, LOC102717965, LOC102718024, LOC102718247, LOC102718303, LOC102718526, LOC102718996, LOC102720979, LOC102721496, LOC102722694,
LOC107305027, LOC107305030, OB0103G10030, OB01G10240, OB01G12750, OB01G29120, OB01G39750, OB01G40700, OB01G40720, OB01G47500, OB01G47510, OB01G47520, OB01G47530, OB01G47540, OB01G47550, OB01G49590, OB01G53870, OB01G53910, OB01G53920, OB02G16180, OB02G28160, OB02G29430, OB02G29450, OB02G35010, OB02G35700,
OB02G36160, OB02G37330, OB03G37160, OB03G39250, OB03G46300, OB04G20820, OB04G24270, OB04G24280, OB04G30710, OB04G37730, OB05G20490, OB05G20500, OB05G20530, OB05G24220, OB05G24250, OB05G24270, OB05G25360, OB05G25410, OB06G18350, OB06G19210, OB06G26920, OB07G14340, OB08G13530, OB08G15000, OB08G19960,
OB09G14060, OB10G10390, OB10G10440, OB10G10550, OB10G26960, OB10G26970, OB10G26980, OB11G17570, OB11G17620, OB12G16180, OB12G26780, OB12G26800

MapMan bin: Solute transport > carrier-mediated transport > MFS superfamily > anion transporter (NRT1/PTR)
Identifier: 24.2.2.9
Parent bin: Solute transport > carrier-mediated transport > MFS superfamily
